One subsystem of EMBL GEMs Pseudopedobacter saltans DSM 12145, a genome-scale metabolic model of Pseudopedobacter saltans DSM 12145: 4 reactions and 5 genes.
The model file names no subsystems; reactions are grouped by the subsystem or pathway that their identifiers have in BiGG, VMH, KEGG or MetaCyc, so a group may be only a fragment of its pathway.

1. Methylglyoxal synthase, EC 4.2.3.3
   Dihydroxyacetone phosphate → Methylglyoxal + Phosphate  (cytosol)
   Genes: WP_013632004.1 (can also be spontaneous)

2. Aldose reductase (methylglyoxal), EC 1.1.1.-
   H+ + Methylglyoxal + NADPH → Acetol + NADP+  (cytosol)
   Genes: WP_013631253.1 or WP_041537464.1

3. Lactoylglutathione lyase, EC 4.4.1.5
   Reduced glutathione + Methylglyoxal → (R)-S-Lactoylglutathione  (cytosol)
   Genes: WP_013631712.1

4. Hydroxyacylglutathione hydrolase, EC 3.1.2.6
   H2O + (R)-S-Lactoylglutathione → Reduced glutathione + H+ + D-Lactate  (cytosol)
   Genes: WP_013634055.1

Subsystem: Methylglyoxal Metabolism